Threonine and Lysine Metabolism in Dyadobacter koreensis DSM 19938
Subsystem of EMBL GEMs Dyadobacter koreensis DSM 19938, a genome-scale metabolic model of Dyadobacter koreensis DSM 19938. It holds 12 reactions and 16 genes.
The model file names no subsystems; reactions are grouped by the subsystem or pathway that their identifiers have in BiGG, VMH, KEGG or MetaCyc, so a group may be only a fragment of its pathway.

1. Aspartate kinase (ASPK), EC 2.7.2.4
   L-Aspartate + ATP ⇌ 4-Phospho-L-aspartate + ADP  (cytosol)
   Genes: WP_090336655.1 or WP_090342175.1

2. Aspartate-semialdehyde dehydrogenase (ASAD), EC 1.2.1.11
   L-Aspartate 4-semialdehyde + NADP+ + Phosphate ⇌ 4-Phospho-L-aspartate + H+ + NADPH  (cytosol)
   Genes: WP_090340726.1

3. L-allo-threonine dehydrogenase (ATHRDHr), EC 1.1.1.381
   L-Allo-threonine + NADP+ ⇌ L-2-Amino-3-oxobutanoate + H+ + NADPH  (cytosol)
   Genes: WP_090336886.1

4. Homoserine dehydrogenase (NADPH) (HSDy), EC 1.1.1.3
   L-Homoserine + NADP+ ⇌ L-Aspartate 4-semialdehyde + H+ + NADPH  (cytosol)
   Genes: WP_090342175.1

5. Dihydrodipicolinate synthase (DHDPS)
   L-Aspartate 4-semialdehyde + Pyruvate → 2,3-Dihydrodipicolinate + H+ + 2 H2O  (cytosol)
   Genes: WP_090334641.1 or WP_090337007.1

6. Dihydrodipicolinate reductase (NADPH) (DHDPRy), EC 1.3.1.26
   2,3-Dihydrodipicolinate + H+ + NADPH → NADP+ + 2,3,4,5-Tetrahydrodipicolinate  (cytosol)
   Genes: WP_090335924.1

7. Tetrahydrodipicolinate succinylase (THDPS), EC 2.3.1.117
   H2O + Succinyl-CoA + 2,3,4,5-Tetrahydrodipicolinate → CoA + N-Succinyl-2-L-amino-6-oxoheptanedioate  (cytosol)
   Genes: WP_090335663.1 or WP_090337354.1 or WP_090340221.1

8. Succinyldiaminopimelate transaminase (SDPTA), EC 2.6.1.17
   2-Oxoglutarate + N-Succinyl-LL-2,6-diaminoheptanedioate ⇌ L-Glutamate + N-Succinyl-2-L-amino-6-oxoheptanedioate  (cytosol)
   Genes: WP_090342141.1

9. Succinyl-diaminopimelate desuccinylase (SDPDS), EC 3.5.1.18
   H2O + N-Succinyl-LL-2,6-diaminoheptanedioate → LL-2,6-Diaminoheptanedioate + Succinate  (cytosol)
   Genes: WP_090341321.1

10. Diaminopimelate epimerase (DAPE), EC 5.1.1.7
   LL-2,6-Diaminoheptanedioate ⇌ Meso-2,6-Diaminoheptanedioate  (cytosol)
   Genes: WP_090335073.1

11. Diaminopimelate decarboxylase (DAPDC), EC 4.1.1.20
   Meso-2,6-Diaminoheptanedioate + H+ → CO2 + L-Lysine  (cytosol)
   Genes: WP_090339061.1

12. Threonine synthase (THRS), EC 4.2.3.1
   H2O + O-Phospho-L-homoserine → Phosphate + L-Threonine  (cytosol)
   Genes: WP_090335712.1 or WP_090342489.1

Genes: WP_090340726.1, WP_090336655.1, WP_090342175.1, WP_090336886.1, WP_090339061.1, WP_090335073.1, WP_090335924.1, WP_090334641.1, WP_090337007.1, WP_090341321.1, WP_090342141.1, WP_090335663.1, WP_090337354.1, WP_090340221.1, WP_090335712.1, WP_090342489.1